Ribosome - Robbsia andropogonis
KEGG pathway rand03010
Organism: Robbsia andropogonis (Prokaryotes > Bacteria > Betaproteobacteria > Robbsia)
The steps and any description are KEGG's general ones. This genome's genes are matched to them by orthology.
Only part of this genome's gene assignments is listed here.
Class: Genetic Information Processing > Translation

## Genes
rplJ (ACQUFY_16375): large subunit ribosomal protein L10 [K02864]
rplK (ACQUFY_16385): large subunit ribosomal protein L11 [K02867]
rplN (ACQUFY_16250): large subunit ribosomal protein L14 [K02874]
rplO (ACQUFY_16205): large subunit ribosomal protein L15 [K02876]
rplP (ACQUFY_16270): large subunit ribosomal protein L16 [K02878]
rplR (ACQUFY_16220): large subunit ribosomal protein L18 [K02881]
rplT (ACQUFY_06280): large subunit ribosomal protein L20 [K02887]
rplU (ACQUFY_04360): large subunit ribosomal protein L21 [K02888]
rplW (ACQUFY_16295): large subunit ribosomal protein L23 [K02892]
rplX (ACQUFY_16245): large subunit ribosomal protein L24 [K02895]
rpmA (ACQUFY_04365): large subunit ribosomal protein L27 [K02899]
rpmB (ACQUFY_13675): large subunit ribosomal protein L28 [K02902]
rpmC (ACQUFY_16265): large subunit ribosomal protein L29 [K02904]
rplC (ACQUFY_16305): large subunit ribosomal protein L3 [K02906]
rpmD (ACQUFY_16210): large subunit ribosomal protein L30 [K02907]
rpmG (ACQUFY_13680): large subunit ribosomal protein L33 [K02913]
rpmH (ACQUFY_16880): large subunit ribosomal protein L34 [K02914]
rpmJ (ACQUFY_16190): large subunit ribosomal protein L36 [K02919]
rplE (ACQUFY_16240): large subunit ribosomal protein L5 [K02931]
rplL (ACQUFY_16370): large subunit ribosomal protein L7/L12 [K02935]
rplI (ACQUFY_07615): large subunit ribosomal protein L9 [K02939]
rpsA (ACQUFY_13155): small subunit ribosomal protein S1 [K02945]
rpsL (ACQUFY_16340): small subunit ribosomal protein S12 [K02950]
rpsM (ACQUFY_16185): small subunit ribosomal protein S13 [K02952]
rpsN (ACQUFY_16235): small subunit ribosomal protein S14 [K02954]
rpsP (ACQUFY_13055): small subunit ribosomal protein S16 [K02959]
rpsQ (ACQUFY_16260): small subunit ribosomal protein S17 [K02961]
rpsR (ACQUFY_07610): small subunit ribosomal protein S18 [K02963]
rpsS (ACQUFY_16285): small subunit ribosomal protein S19 [K02965]
rpsB (ACQUFY_07875): small subunit ribosomal protein S2 [K02967]
rpsU (ACQUFY_06180): small subunit ribosomal protein S21 [K02970]
rpsC (ACQUFY_16275): small subunit ribosomal protein S3 [K02982]
rpsD (ACQUFY_16175): small subunit ribosomal protein S4 [K02986]
rpsE (ACQUFY_16215): small subunit ribosomal protein S5 [K02988]
rpsF (ACQUFY_07600): small subunit ribosomal protein S6 [K02990]
rpsG (ACQUFY_16335): small subunit ribosomal protein S7 [K02992]
rpsH (ACQUFY_16230): small subunit ribosomal protein S8 [K02994]
rpsI (ACQUFY_14970): small subunit ribosomal protein S9 [K02996]
